Organism: Dioscorea dumetorum
Source: MapMan bin assignment (PLAZA 5.0)

Genes assigned to this bin (2):
- DDU256G0221
- DDU550G0756

MapMan bin: Protein biosynthesis > organelle machinery > mitochondrial ribosome > large ribosomal subunit proteome > component mtRPL10 or psRPL10
Identifier: 17.7.1.1.10
Parent bin: Protein biosynthesis > organelle machinery > mitochondrial ribosome > large ribosomal subunit proteome
